One subsystem of EMBL GEMs Halomonas utahensis P halo, a genome-scale metabolic model of Halomonas utahensis P halo: 8 reactions and 11 genes.
The model file names no subsystems; reactions are grouped by the subsystem or pathway that their identifiers have in BiGG, VMH, KEGG or MetaCyc, so a group may be only a fragment of its pathway.

1. Alanine racemase, EC 5.1.1.1
   L-Alanine <=> D-Alanine  (cytosol)
   Genes: WP_077528707.1

2. D-Amino acid dehydrogenase, EC 1.4.99.1
   D-Alanine + FAD + H2O => FADH2 + Ammonium + Pyruvate  (cytosol)
   Genes: WP_077531585.1

3. L-alanine transaminase, EC 2.6.1.2
   2-Oxoglutarate + L-Alanine <=> L-Glutamate + Pyruvate  (cytosol)
   Genes: WP_077528922.1 or WP_077531488.1

4. Aspartate transaminase, EC 2.6.1.1
   2-Oxoglutarate + L-Aspartate <=> L-Glutamate + Oxaloacetate  (cytosol)
   Genes: WP_077528922.1 or WP_077531336.1 or WP_077531360.1 or WP_077531488.1 or WP_077531752.1

5. Aspartate semialdehyde dehydrogenase  irreversible, EC 1.2.1.11
   4-Phospho-L-aspartate + H+ + NADPH => L-Aspartate 4-semialdehyde + NADP+ + Phosphate  (cytosol)
   Genes: WP_077531272.1

6. L-asparaginase, EC 3.5.1.38
   L-Asparagine + H2O => L-Aspartate + Ammonium  (cytosol)
   Genes: WP_077529791.1

7. Asparagine synthase (glutamine-hydrolysing), EC 6.3.5.4
   L-Aspartate + ATP + L-Glutamine + H2O => AMP + L-Asparagine + L-Glutamate + H+ + Diphosphate  (cytosol)
   Genes: WP_077531441.1

8. L-aspartate oxidase, EC 1.4.3.2
   L-Aspartate + H2O + O2 => Hydrogen peroxide + Ammonium + Oxaloacetate  (cytosol)
   Genes: WP_077528886.1

Subsystem: Alanine and Aspartate Metabolism